# Folate transport and metabolism - Oenanthe melanoleuca (Eastern black-eared wheatear)
KEGG pathway oma04981
Organism: Oenanthe melanoleuca (Eastern black-eared wheatear) (Eukaryotes > Animals > Birds > Passeriformes)
Genes are placed on KEGG's reference pathway by orthology. The organism may not use every step.
Class: Organismal Systems > Digestive system

## Genes
- DHFR (130264968): dihydrofolate reductase [K00287; EC 1.5.1.3]
- MTHFD1 (130253649): C-1-tetrahydrofolate synthase, cytoplasmic [K00288; EC 1.5.1.5, 3.5.4.9, 6.3.4.3]
- 130265578: betaine--homocysteine S-methyltransferase 1 [K00544; EC 2.1.1.5]
- MTR (130251050): methionine synthase isoform X1 [K00548; EC 2.1.1.13]
- TYMS (130250130): thymidylate synthase [K00560; EC 2.1.1.45]
- SHMT1 (130259261): serine hydroxymethyltransferase, cytosolic [K00600; EC 2.1.2.1]
- SHMT2 (130265693): serine hydroxymethyltransferase, mitochondrial [K00600; EC 2.1.2.1]
- FPGS (130260009): folylpolyglutamate synthase, mitochondrial isoform X1 [K01930; EC 6.3.2.17]
- MTHFS (130257345): 5-formyltetrahydrofolate cyclo-ligase isoform X1 [K01934; EC 6.3.3.2]
- 130259364: multidrug resistance-associated protein 1 isoform X1 [K05665; EC 7.6.2.3]
- ABCC2 (130254947): ATP-binding cassette, subfamily C (CFTR/MRP), member 2 [K05666]
- ABCC3 (130260314): ATP-binding cassette, subfamily C (CFTR/MRP), member 3 [K05667]
- ABCC5 (130257069): ATP-binding cassette, subfamily C (CFTR/MRP), member 5 [K05668]
- ABCC4 (130255578): ATP-binding cassette, subfamily C (CFTR/MRP), member 4 [K05673]
- ABCG2 (130252578): broad substrate specificity ATP-binding cassette transporter ABCG2 isoform X1 [K05681]
- 130255238: broad substrate specificity ATP-binding cassette transporter ABCG2-like [K05681]
- 130262728: solute carrier family 22 member 6-like isoform X1 [K08203]
- 130249462: folate receptor gamma-like [K13649]
- SLCO2B1 (130250965): solute carrier organic anion transporter family, member 2B [K14352]
- 130250040: putative N-acetylated-alpha-linked acidic dipeptidase [K14592; EC 3.4.17.21]
- SLC19A1 (130255309): solute carrier family 19 (folate transporter), member 1 [K14609]
- SLC46A1 (130260975): MFS transporter, PCFT/HCP family, solute carrier family 46 (folate transporter), member 1 [K14613]
- MTHFR (130261721): methylenetetrahydrofolate reductase (NADPH) [K25004; EC 1.5.1.53]
